Organism: Methanolacinia petrolearia DSM 11571. Proteins placed by automatic annotation (unreviewed entries).

Sub-pathway: AMP from IMP
Step 1 of 2: adenylosuccinate synthase (EC 6.3.4.4). Genes: purA (Mpet_0007, E1RCV7)
  IMP + L-aspartate + GTP = N(6)-(1,2-dicarboxyethyl)-AMP + GDP + phosphate + 2 H(+) [RHEA:15753]
Step 2 of 2: adenylosuccinate lyase (EC 4.3.2.2). Genes: Mpet_1919 (E1RJ00)
  (2S)-2-[5-amino-1-(5-phospho-beta-D-ribosyl)imidazole-4-carboxamido]succinate = 5-amino-1-(5-phospho-beta-D-ribosyl)imidazole-4-carboxamide + fumarate [RHEA:23920]
  N(6)-(1,2-dicarboxyethyl)-AMP = fumarate + AMP [RHEA:16853]

Pathway: AMP biosynthesis via de novo pathway (purine metabolism) in Methanolacinia petrolearia DSM 11571.
